Phaeobacter inhibens S4Sm
=========================

Carbohydrate-active enzymes of this genome, by CAZy family (locus or protein name [GenBank protein]).
Taxonomy ID: 221822
Lineage: cellular organisms; Bacteria; Pseudomonadati; Pseudomonadota; Alphaproteobacteria; Rhodobacterales; Roseobacteraceae; Phaeobacter
Glycoside Hydrolases (GH) in 25 proteins; GlycosylTransferases (GT) in 53 proteins; Carbohydrate Esterases (CE) in 5 proteins; Carbohydrate-Binding Modules (CBM) in 4 proteins

GH1
  QMZ01_04340 [WHP69424.1]
GH3
  QMZ01_06305 (NagZ) [WHP69791.1]
GH13
  QMZ01_04365 [WHP69429.1]
GH16
  QMZ01_20010 [WHP70517.1]
GH23
  QMZ01_15030 [WHP67828.1]
  QMZ01_09850 [WHP66867.1]
  QMZ01_12360 [WHP67333.1]
  QMZ01_07685 [WHP70040.1]
  QMZ01_03295 [WHP69227.1]
GH24
  QMZ01_10020 [WHP66898.1]
GH25
  QMZ01_15540 [WHP67928.1]
GH36
  QMZ01_03965 [WHP69353.1]
GH42
  QMZ01_03935 [WHP69347.1]
GH102
  QMZ01_18605 [WHP68492.1]
GH103
  QMZ01_19230 [WHP68608.1]
  QMZ01_10995 [WHP67078.1]
  QMZ01_20380 [WHP70589.1]
  QMZ01_20320 [WHP70577.1]
  QMZ01_16905 [WHP68176.1]
GH108
  QMZ01_09315 [WHP70351.1]
GH186
  QMZ01_11090 [WHP67096.1]
GH188
  QMZ01_10705 [WHP67022.1]
GHnc
  QMZ01_18860 [WHP70499.1]
  QMZ01_17650 [WHP68309.1]
  QMZ01_08615 [WHP70216.1]
GT1
  QMZ01_02310 [WHP69048.1]
  QMZ01_02290 [WHP69044.1]
GT2
  QMZ01_03535 [WHP69272.1]
  QMZ01_02900 [WHP69153.1]
  QMZ01_20045 [WHP70524.1]
  QMZ01_20020 [WHP70519.1]
  QMZ01_20965 [WHP70849.1]
  QMZ01_09055 [WHP70302.1]
  QMZ01_11095 (MdoH) [WHP67097.1]
  QMZ01_20050 [WHP70525.1]
  QMZ01_02880 [WHP69149.1]
  QMZ01_02855 [WHP69144.1]
  QMZ01_14475 [WHP67729.1]
  QMZ01_00990 [WHP68793.1]
  QMZ01_20025 [WHP70520.1]
  QMZ01_02740 [WHP69122.1]
  QMZ01_02905 [WHP69154.1]
  QMZ01_20995 [WHP70854.1]
GT4
  QMZ01_21055 [WHP70819.1]
  QMZ01_02300 (fragment) [WHP69046.1]
  QMZ01_02845 [WHP69142.1]
  QMZ01_20960 [WHP70848.1]
  QMZ01_02305 [WHP69047.1]
  QMZ01_05785 [WHP69693.1]
GT11
  QMZ01_17525 [WHP68286.1]
GT14
  QMZ01_15315 [WHP67885.1]
  QMZ01_18980 [WHP68562.1]
GT19
  QMZ01_07785 (LpxB) [WHP70060.1]
GT25
  QMZ01_17500 [WHP68281.1]
GT26
  QMZ01_02895 [WHP69152.1]
GT28
  QMZ01_05505 [WHP69637.1]
GT30
  QMZ01_17745 [WHP68328.1]
  QMZ01_05790 [WHP69694.1]
GT32+GTnc
  QMZ01_12385 [WHP67337.1]
GT41
  QMZ01_08380 (fragment) [WHP70171.1]
  QMZ01_16630 [WHP68124.1]
  QMZ01_09455 [WHP66795.1]
GT51
  QMZ01_19060 (MtgA) [WHP68575.1]
  QMZ01_06890 [WHP69892.1]
  QMZ01_00335 (PbpC) [WHP70378.1]
  QMZ01_15250 [WHP67872.1]
GT107+GT107
  QMZ01_05065 [WHP69556.1]
GT119
  QMZ01_05500 (FtsW) [WHP69636.1]
  QMZ01_13865 (RodA) [WHP67615.1]
GTnc
  QMZ01_18225 [WHP68418.1]
  QMZ01_12390 [WHP67338.1]
  QMZ01_18975 [WHP68561.1]
  QMZ01_19780 [WHP70713.1]
  QMZ01_06175 [WHP69768.1]
  QMZ01_13145 [WHP67484.1]
  QMZ01_20055 [WHP70526.1]
CE4
  QMZ01_00885 (PuuE) [WHP68776.1]
  QMZ01_02940 (PuuE) [WHP69161.1]
CE4+GT2
  QMZ01_00625 [WHP68728.1]
CE9
  QMZ01_14505 (NagA) [WHP67735.1]
CE11
  QMZ01_05550 (LpxC) [WHP69646.1]
CBM50
  QMZ01_00060 [WHP68624.1]
  QMZ01_10330 [WHP66955.1]
  QMZ01_00065 [WHP68625.1]
CBM50+CBM50
  QMZ01_06080 [WHP69750.1]